Organism: Helianthus annuus
Source: MapMan bin assignment (PLAZA 5.0)

Genes assigned to this bin (1):
- HanXRQChr11g0324241

MapMan bin: RNA processing > organelle machinery > pre-mRNA splicing > plastidial RNA splicing > group-II intron splicing > splicing factor (WSL4)
Identifier: 16.11.4.1.1.11
Parent bin: RNA processing > organelle machinery > pre-mRNA splicing > plastidial RNA splicing > group-II intron splicing
